Pyrimidine metabolism in Nakamurella panacisegetis P4 7 KCTC 19426 CECT 7604
Subsystem of EMBL GEMs Nakamurella panacisegetis P4 7 KCTC 19426 CECT 7604, a genome-scale metabolic model of Nakamurella panacisegetis P4 7 KCTC 19426 CECT 7604. It holds 3 reactions and 2 genes.
The model file names no subsystems; reactions are grouped by the subsystem or pathway that their identifiers have in BiGG, VMH, KEGG or MetaCyc, so a group may be only a fragment of its pathway.

- DCMP + H+ + H2O ⇌ DUMP + Ammonium in the cytosol. DCMP deaminase (EC 3.5.4.12), encoded by WP_090475972.1.
- CTP + H+ + H2O → Ammonium + UTP in the cytosol. DCTP deaminase (EC 3.5.4.13), encoded by WP_090475841.1.
- Cytosine + Alpha-D-Ribose 1-phosphate → Cytidine + Phosphate in the cytosol. Pyrimidine-nucleoside phosphorylase (cytosine) (EC 2.4.2.2), no gene assigned.